Predicted complex CDCA7L-CTF1-DIAPH2-S100A6 and others
Organism: Homo sapiens
Complex Portal accession: CPX-23230

Components:
DIAPH2 (Protein diaphanous homolog 2, UniProt O60879)
ZNF821 (Zinc finger protein 821, UniProt O75541)
S100A6 (Protein S100-A6, UniProt P06703)
CTF1 (Cardiotrophin-1, UniProt Q16619)
CDCA7L (Cell division cycle-associated 7-like protein, UniProt Q96GN5)

hu.MAP: huMAP3_12183.1
Evidence: machine learning method evidence used in automatic assertion (ECO:0008004)